One subsystem of Flavobacterium_frigidarium_A4_bc51__testmultiplegenomes.RAST.fbamodel (TheMEMOLab/SalmonMicrobialGenomeAtlas_SMGA), a genome-scale metabolic model of Flavobacterium frigidarium: 12 reactions and 11 genes.
The model file names no subsystems; reactions are grouped by the subsystem or pathway that their identifiers have in BiGG, VMH, KEGG or MetaCyc, so a group may be only a fragment of its pathway.

1. acetyl CoA 3 methyl 2 oxobutanoate C acetyltransferase thioester hydrolysing carboxymethyl forming, EC 2.3.3.13, 4.1.3.12
   H2O + Acetyl-CoA + 3-Methyl-2-oxobutanoate -> CoA + H+ + 2-Isopropylmalate  (cytosol_0)
   Genes: Flavobacterium_frigidarium_A4_bc51__testmultiplegenomes.RAST.CDS.587

2. 2-Isopropylmalate hydro-lyase, EC 4.2.1.33
   2-Isopropylmalate <-> H2O + 2-Isopropylmaleate  (cytosol_0)
   Genes: Flavobacterium_frigidarium_A4_bc51__testmultiplegenomes.RAST.CDS.2132 or (Flavobacterium_frigidarium_A4_bc51__testmultiplegenomes.RAST.CDS.2132 and Flavobacterium_frigidarium_A4_bc51__testmultiplegenomes.RAST.CDS.2130) or Flavobacterium_frigidarium_A4_bc51__testmultiplegenomes.RAST.CDS.2130

3. 3-Isopropylmalate hydro-lyase, EC 4.2.1.33
   3-Isopropylmalate <-> H2O + 2-Isopropylmaleate  (cytosol_0)
   Genes: Flavobacterium_frigidarium_A4_bc51__testmultiplegenomes.RAST.CDS.2132 or (Flavobacterium_frigidarium_A4_bc51__testmultiplegenomes.RAST.CDS.2130 and Flavobacterium_frigidarium_A4_bc51__testmultiplegenomes.RAST.CDS.2132) or Flavobacterium_frigidarium_A4_bc51__testmultiplegenomes.RAST.CDS.2130

4. 2 3 Dihydroxy 3 methylpentanoate NADP plus oxidoreductase isomerizing, EC 1.1.1.86
   NADP + 2,3-Dihydroxy-3-methylvalerate <-> NADPH + H+ + (R)-3-Hydroxy-3-methyl-2-oxopentanoate  (cytosol_0)
   Genes: Flavobacterium_frigidarium_A4_bc51__testmultiplegenomes.RAST.CDS.592

5. 3-Isopropylmalate:NAD+ oxidoreductase, EC 1.1.1.85
   NAD + 3-Isopropylmalate <-> NADH + H+ + 2-isopropyl-3-oxosuccinate  (cytosol_0)
   Genes: Flavobacterium_frigidarium_A4_bc51__testmultiplegenomes.RAST.CDS.588 or Flavobacterium_frigidarium_A4_bc51__testmultiplegenomes.RAST.CDS.2136

6. 2-Oxo-4-methyl-3-carboxypentanoate decarboxylation
   H+ + 2-isopropyl-3-oxosuccinate -> CO2 + 4MOP  (cytosol_0)
   Genes: unknown gene

7. L-Isoleucine:NAD+ oxidoreductase(deaminating), EC 1.4.1.9
   H2O + NAD + L-Isoleucine <-> NADH + NH3 + H+ + 3MOP  (cytosol_0)
   Genes: Flavobacterium_frigidarium_A4_bc51__testmultiplegenomes.RAST.CDS.3249

8. 2 3 Dihydroxy 3 methylpentanoate hydro lyase, EC 4.2.1.9
   2,3-Dihydroxy-3-methylvalerate -> H2O + 3MOP  (cytosol_0)
   Genes: Flavobacterium_frigidarium_A4_bc51__testmultiplegenomes.RAST.CDS.589

9. 2R 3S 3 methylmalate NAD plus oxidoreductase, EC 1.1.1.85
   NADH + CO2 + 2-Oxobutyrate <-> NAD + D-erythro-3-Methylmalate  (cytosol_0)
   Genes: Flavobacterium_frigidarium_A4_bc51__testmultiplegenomes.RAST.CDS.588 or Flavobacterium_frigidarium_A4_bc51__testmultiplegenomes.RAST.CDS.2136

10. 2 3 Dihydroxy 3 methylbutanoate NADP plus oxidoreductase isomerizing, EC 1.1.1.86
   NADP + 2,3-Dihydroxy-isovalerate <-> NADPH + H+ + 2-Oxo-3-hydroxyisovalerate  (cytosol_0)
   Genes: Flavobacterium_frigidarium_A4_bc51__testmultiplegenomes.RAST.CDS.592

11. rxn05109, EC 2.3.1.182
   H2O + Pyruvate + Acetyl-CoA -> CoA + H+ + D-Citramalate  (cytosol_0)
   Genes: Flavobacterium_frigidarium_A4_bc51__testmultiplegenomes.RAST.CDS.2135

12. pyruvate 2 oxobutanoate acetaldehydetransferase decarboxylating, EC 2.2.1.6
   Pyruvate + H+ + 2-Oxobutyrate -> CO2 + 2-Aceto-2-hydroxybutanoate  (cytosol_0)
   Genes: Flavobacterium_frigidarium_A4_bc51__testmultiplegenomes.RAST.CDS.590 or Flavobacterium_frigidarium_A4_bc51__testmultiplegenomes.RAST.CDS.591

Genes: Flavobacterium_frigidarium_A4_bc51__testmultiplegenomes.RAST.CDS.587, Flavobacterium_frigidarium_A4_bc51__testmultiplegenomes.RAST.CDS.592, Flavobacterium_frigidarium_A4_bc51__testmultiplegenomes.RAST.CDS.2132, Flavobacterium_frigidarium_A4_bc51__testmultiplegenomes.RAST.CDS.2130, Flavobacterium_frigidarium_A4_bc51__testmultiplegenomes.RAST.CDS.588, Flavobacterium_frigidarium_A4_bc51__testmultiplegenomes.RAST.CDS.2136, Flavobacterium_frigidarium_A4_bc51__testmultiplegenomes.RAST.CDS.3249, Flavobacterium_frigidarium_A4_bc51__testmultiplegenomes.RAST.CDS.589, Flavobacterium_frigidarium_A4_bc51__testmultiplegenomes.RAST.CDS.2135, Flavobacterium_frigidarium_A4_bc51__testmultiplegenomes.RAST.CDS.590, Flavobacterium_frigidarium_A4_bc51__testmultiplegenomes.RAST.CDS.591

Subsystem: Valine, leucine and isoleucine biosynthesis